N10-formyl-tetrahydrofolate biosynthesis in Penicillium solitum
Subsystem of Psolitum (Penicillium-GEMs), a genome-scale metabolic model of Penicillium solitum. It holds 5 reactions and 5 genes.
The model file names no subsystems; reactions are grouped by the subsystem or pathway that their identifiers have in BiGG, VMH, KEGG or MetaCyc, so a group may be only a fragment of its pathway.

reaction | equation | compartment | EC | gene rule | PMID
5-FORMYL-THF-CYCLO-LIGASE-RXN: no name ENZRXN0-7417 | ATP + an (6S)-N5-formyl-tetrahydrofolate => a 5,10-methenyltetrahydrofolate + phosphate + ADP | CCO-CYTOSOL | - | PENSP10T00000002370 | -
THYMIDYLATESYN-RXN: no name ENZRXN-9564 | dUMP + a 5,10-methylene-tetrahydrofolate => a 7,8-dihydrofolate + dTMP | CCO-CYTOSOL | - | PENSP10T00000005382 | -
DIHYDROFOLATEREDUCT-RXN: no name ENZRXN-23144 | H+ + a 7,8-dihydrofolate + NADPH => a tetrahydrofolate + NADP+ | CCO-CYTOSOL | - | PENSP10T00000005382 | -
GLYOHMETRANS-RXN: no name ENZRXN3O-1420 | L-serine + a tetrahydrofolate <=> H2O + glycine + a 5,10-methylene-tetrahydrofolate | CCO-CYTOSOL | - | PENSP10T00000008803 or PENSP10T00000011692 | -
1.5.1.20-RXN: no name ENZRXN-9627 | H+ + NADH + a 5,10-methylene-tetrahydrofolate => NAD+ + an N5-methyl-tetrahydrofolate | CCO-CYTOSOL | - | PENSP10T00000007057 | -

Genes: PENSP10T00000005382, PENSP10T00000002370, PENSP10T00000008803, PENSP10T00000011692, PENSP10T00000007057